Gluconeogenesis in Alysiella filiformis DSM 16848

Class: Carbohydrate biosynthesis. Proteins placed by automatic annotation (unreviewed entries).

Member: pyruvate, water dikinase (EC 2.7.9.2). Genes: SAMN02746062_00546 (A0A286E5K8)
  pyruvate + ATP + H2O = phosphoenolpyruvate + AMP + phosphate + 2 H(+) [RHEA:11364]
Member: glucose-6-phosphate isomerase (EC 5.3.1.9). Genes: pgi (SAMN02746062_00720, A0A286E774)
  alpha-D-glucose 6-phosphate = beta-D-fructose 6-phosphate [RHEA:11816]
Member: triose-phosphate isomerase (EC 5.3.1.1). Genes: tpiA (SAMN02746062_00597, A0A286E695)
  D-glyceraldehyde 3-phosphate = dihydroxyacetone phosphate [RHEA:18585]
